Target: Lag3
Organism: Mus musculus (translated from human by orthology)
Identifier: Q61790
Protein name: Lymphocyte activation gene 3 protein

Regulation collected from pathway and interaction resources:
- H2-Aa (H-2 class II histocompatibility antigen, A-U alpha chain (Fragment)) acts on Lag3 [ICELLNET; PMID 22437870, 26927206]
- H2-Aa (H-2 class II histocompatibility antigen, A-K alpha chain) acts on Lag3 [ICELLNET; PMID 22437870, 26927206]
- H2-Aa (H-2 class II histocompatibility antigen, A-D alpha chain) acts on Lag3 [ICELLNET; PMID 22437870, 26927206]
- H2-Aa (H-2 class II histocompatibility antigen, A-R alpha chain) acts on Lag3 [ICELLNET; PMID 22437870, 26927206]
- H2-Aa (H-2 class II histocompatibility antigen, A-F alpha chain) acts on Lag3 [ICELLNET; PMID 22437870, 26927206]
- H2-Aa (H-2 class II histocompatibility antigen, A-S alpha chain) acts on Lag3 [ICELLNET; PMID 22437870, 26927206]
- H2-Aa (H-2 class II histocompatibility antigen, A-B alpha chain) acts on Lag3 [ICELLNET; PMID 22437870, 26927206]
- H2-Aa (H-2 class II histocompatibility antigen, A-Q alpha chain (Fragment)) acts on Lag3 [ICELLNET; PMID 22437870, 26927206]
- H2-Ea acts on Lag3 [ICELLNET; PMID 22437870, 26927206]
- H2-Eb1 acts on Lag3 [ICELLNET; PMID 22437870, 26927206]
- Clec4g (C-type lectin domain family 4 member G) acts on Lag3 [ICELLNET, connectomeDB2020; PMID 24769443]
- Fgl1 acts on Lag3 [CellPhoneDB, ICELLNET, connectomeDB2020; PMID 30580966]
- Lgals3 acts on Lag3 [ICELLNET, connectomeDB2020; PMID 25691328]
- Snca (Alpha-synuclein) acts on Lag3 [connectomeDB2020; PMID 27708076]
- Ar (Androgen receptor) regulates transcription of Lag3 [HTRIdb; PMID 20610535]